Tyrosine metabolism - Marinomonas arctica
KEGG pathway mard00350
Organism: Marinomonas arctica (Prokaryotes > Bacteria > other Gammaproteobacteria > Marinomonas)
Derived from the reference map by orthology, which does not show that the pathway is active here.
Class: Metabolism > Amino acid metabolism

[Reactions]
- L-Tyrosine <=> 3-(4-Hydroxyphenyl)pyruvate. L-Tyrosine + 2-Oxoglutarate <=> 3-(4-Hydroxyphenyl)pyruvate + L-Glutamate (R00734, EC 2.6.1.1, 2.6.1.9). Catalysed by aspartate aminotransferase: IBG28_15560, IBG28_20850; histidinol-phosphate aminotransferase: IBG28_04485.
- 2-Hydroxy-5-carboxymethylmuconate semialdehyde <=> 5-Carboxymethyl-2-hydroxymuconate. 2-Hydroxy-5-carboxymethylmuconate semialdehyde + NAD+ + H2O <=> 5-Carboxymethyl-2-hydroxymuconate + NADH + H+ (R04418, EC 1.1.1.312). Catalysed by 2-hydroxy-4-carboxymuconate semialdehyde hemiacetal dehydrogenase: IBG28_02995.
- 5-Carboxymethyl-2-hydroxymuconate <=> 5-Carboxy-2-oxohept-3-enedioate (R04379, EC 5.3.3.10). Catalysed by 5-carboxymethyl-2-hydroxymuconate isomerase: IBG28_14450.
- Tyramine => 4-Hydroxyphenylacetaldehyde. Tyramine + H2O + Oxygen <=> 4-Hydroxyphenylacetaldehyde + Ammonia + Hydrogen peroxide (R02382, EC 1.4.3.-). Catalysed by tyramine oxidase subunit A: IBG28_02040; tyramine oxidase subunit B: IBG28_02050.
- 3-Fumarylpyruvate => Pyruvate + Fumarate. 3-Fumarylpyruvate + H2O <=> Fumarate + Pyruvate (R01085, EC 3.7.1.20). Catalysed by fumarylpyruvate hydrolase: IBG28_17095.
- 2-Hydroxy-5-carboxymethylmuconate semialdehyde <=> 5-Carboxymethyl-2-hydroxymuconate. 2-Hydroxy-5-carboxymethylmuconate semialdehyde + NADP+ + H2O <=> 5-Carboxymethyl-2-hydroxymuconate + NADPH + H+ (R04419, EC 1.1.1.312). Catalysed by 2-hydroxy-4-carboxymuconate semialdehyde hemiacetal dehydrogenase: IBG28_02995.
- Succinate semialdehyde => Succinate. Succinate semialdehyde + NAD+ + H2O <=> Succinate + NADH + H+ (R00713, EC 1.2.1.16). Catalysed by succinate-semialdehyde dehydrogenase / glutarate-semialdehyde dehydrogenase: IBG28_00235, IBG28_02270, IBG28_11225.
- Succinate semialdehyde => Succinate. Succinate semialdehyde + NADP+ + H2O <=> Succinate + NADPH + H+ (R00714, EC 1.2.1.16, 1.2.1.79). Catalysed by succinate-semialdehyde dehydrogenase / glutarate-semialdehyde dehydrogenase: IBG28_00235, IBG28_02270, IBG28_11225.
- Dopamine => 3,4-Dihydroxyphenylacetaldehyde. Dopamine + H2O + Oxygen <=> 3,4-Dihydroxyphenylacetaldehyde + Ammonia + Hydrogen peroxide (R04300, EC 1.4.3.-). Catalysed by tyramine oxidase subunit A: IBG28_02040; tyramine oxidase subunit B: IBG28_02050.
- 3,4-Dihydroxyphenylethyleneglycol <=> 3,4-Dihydroxymandelaldehyde. 3,4-Dihydroxyphenylethyleneglycol + NAD+ <=> 3,4-Dihydroxymandelaldehyde + NADH + H+ (R04880, EC 1.1.1.1). Catalysed by alcohol dehydrogenase: IBG28_01075; S-(hydroxymethyl)glutathione dehydrogenase / alcohol dehydrogenase: IBG28_04075; alcohol dehydrogenase: yiaY (IBG28_14645).
